Gluconeogenesis in Kineothrix alysoides

Class: Carbohydrate biosynthesis. Proteins placed by automatic annotation (unreviewed entries).

Member: phosphoenolpyruvate carboxykinase (GTP) (EC 4.1.1.32). Genes: pckG (EDD76_106258, A0A4R1R001)
  oxaloacetate + GTP = phosphoenolpyruvate + GDP + CO2 [RHEA:10388]
Member: fructose-bisphosphatase (EC 3.1.3.11). Genes: fbp (EDD76_10584, A0A4R1R0T4)
  beta-D-fructose 1,6-bisphosphate + H2O = beta-D-fructose 6-phosphate + phosphate [RHEA:11064]
Member: glucose-6-phosphate isomerase (EC 5.3.1.9). Genes: pgi (EDD76_10972, A0A4R1QYD5)
  alpha-D-glucose 6-phosphate = beta-D-fructose 6-phosphate [RHEA:11816]
Member: triose-phosphate isomerase (EC 5.3.1.1). Genes: EDD76_11781 (A0A4R1QMY8), tpiA (EDD76_10670, A0A4V2QC04)
  D-glyceraldehyde 3-phosphate = dihydroxyacetone phosphate [RHEA:18585]
Member: L-serine ammonia-lyase (EC 4.3.1.17). Genes: EDD76_11743 (A0A4R1QMP6)
  L-serine = pyruvate + NH4(+) [RHEA:19169]
